Organism: Oryza barthii

Inferred computationally, by protein orthology, from the curated rice pathway; names of forms and residue numbers follow that pathway's proteins.

Steps in order:

Step 1: Methionine adenosyltransferase
L-Met + ATP + H2O → AdoMet + Pi + PPi
Location: cytosol
Enzyme or catalyst: S-adenosylmethionine synthetases, methionine adenosyltransferase activity (EC 2.5.1.6)
Where:
  L-Met = L-methionine zwitterion
  AdoMet = S-adenosyl-L-methionine zwitterion
  S-adenosylmethionine synthetases = any of OBART05G02470, Homologues of S-adenosylmethionine synthetase (LOC_OS01G18860.1), OBART01G13590
  Homologues of S-adenosylmethionine synthetase (LOC_OS01G18860.1) = any of OBART01G12260
Followed by: step 2

Step 2: 1-aminocyclopropane-1-carboxylate synthase
AdoMet → 5'-methylthioadenosine + 1-aminocyclopropane-1-carboxylate
Location: cytosol
Enzyme or catalyst: aminocyclopropane carboxylate synthetase, 1-aminocyclopropane-1-carboxylate synthase activity (EC 4.4.1.14)
Where:
  5'-methylthioadenosine = 5'-S-methyl-5'-thioadenosine
  1-aminocyclopropane-1-carboxylate = 1-aminocyclopropanecarboxylic acid
  aminocyclopropane carboxylate synthetase = any of OBART04G22590, OBART01G05940, OBART05G06230, OBART05G11560, OBART03G32730
Followed by: step 3

Step 3: Methylthioadenosine nucleosidase
5'-methylthioadenosine + H2O → 5-methylthioribose + Ade
Location: cytosol
Enzyme or catalyst: OBART06G00800, methylthioadenosine nucleosidase activity (EC 3.2.2.16)
Where:
  5-methylthioribose = S-methyl-5-thio-D-ribose
  Ade = adenine
Followed by: step 4

Step 4: 5-methylthioribose kinase
ATP + 5-methylthioribose → ADP + 5-methylthioribose-1-phosphate
Location: cytosol
Enzyme or catalyst: OBART04G29010, S-methyl-5-thioribose kinase activity (EC 2.7.1.100)
Where:
  5-methylthioribose-1-phosphate = S-methyl-5-thio-alpha-D-ribose 1-phosphate

Genes (10): OBART01G05940, OBART01G12260, OBART01G13590, OBART03G32730, OBART04G22590, OBART04G29010, OBART05G02470, OBART05G06230, OBART05G11560, OBART06G00800

Name of the pathway: Methionine salvage pathway
Plant Reactome R-OBA-1119624; GO: L-methionine salvage (GO:0071267)

Parent pathway: Amino acid metabolism